Target: MRPS2
Organism: Homo sapiens
Evidence: text mining, prediction, high-throughput screens or automatic expansion of pathway diagrams; not curated as such by hand
Identifier: Q9Y399
Protein name: Small ribosomal subunit protein uS2m

Text-mined or predicted regulation:
1. Transcription factors without a cited paper, each regulates transcription of MRPS2: CTCF [ENCODE-proximal, PAZAR, DoRothEA confidence D]; E2F4 [ARACNe-GTEx, PAZAR, DoRothEA confidence D]; EGR1, ETS1, FOS, FOXP1, TFAP2C [PAZAR, DoRothEA confidence D]; HMGN3, SREBF1 [ReMap, DoRothEA confidence D]; MITF [HOCOMOCO, JASPAR, PAZAR, DoRothEA confidence C]

Intercellular roles and location: intracellular